Homologous recombination - Aedes aegypti (yellow fever mosquito)
KEGG pathway aag03440
Organism: Aedes aegypti (yellow fever mosquito) (Eukaryotes > Animals > Insects > Diptera)
Derived from the reference map by orthology, which does not show that the pathway is active here.
Class: Genetic Information Processing > Replication and repair

Homologous recombination (HR) is essential for the accurate repair of DNA double-strand breaks (DSBs), potentially lethal lesions. HR takes place in the late S-G2 phase of the cell cycle and involves the generation of a single-stranded region of DNA, followed by strand invasion, formation of a Holliday junction, DNA synthesis using the intact strand as a template, branch migration and resolution. It is investigated that RecA/Rad51 family proteins play a central role. The breast cancer susceptibility protein Brca2 and the RecQ helicase BLM (Bloom syndrome mutated) are tumor suppressors that maintain genome integrity, at least in part, through HR.

Interactions and regulation (reference wiring, genes placed by orthology)
* Key: -> activation, -| inhibition, => induced expression, =| repressed expression, --- binding, -+- dissociation, ..> indirect effect, -/- lost interaction, ... state change.
* 5566192 [RAD50] --- mre11
* 5566192 [RAD50] is linked to 110679411 [NBN]/110680785 [NBN] (relation type not given)

Genes
* mtSSB (5567789): single-stranded DNA-binding protein, mitochondrial [K03111]
* 5566192: DNA repair protein RAD50 [K10866; EC 3.6.-.-]
* mre11 (5563642): double-strand break repair protein MRE11 [K10865]
* 110679411: nibrin-like isoform X1 [K10867]
* 110680785: nibrin-like [K10867]
* tefu (5565620): serine/threonine-protein kinase ATM isoform X1 [K04728; EC 2.7.11.1]
* mus101 (5579029): DNA topoisomerase 2-binding protein 1-B [K10728]
* 5565252: uncharacterized protein LOC5565252 [K08775]
* RpA-70 (5576838): replication protein A 70 kDa DNA-binding subunit [K07466]
* RPA2 (5563946): replication protein A 32 kDa subunit [K10739]
* RPA3 (5569011): uncharacterized protein LOC5569011 [K10740]
* spn-A (5567402): DNA repair protein RAD51 homolog 1 [K04482]
* 5574670: DNA repair protein RAD51 homolog 3 [K10870]
* 5566072: DNA repair protein RAD51 homolog 4 [K10871]
* 110674064: DNA repair protein XRCC3-like [K10880]
* 5566466: DNA repair protein XRCC3 [K10880]
* okr (5575440): DNA repair and recombination protein RAD54-like [K10875; EC 5.6.2.-]
* 5574334: DNA repair and recombination protein RAD54B [K10877; EC 5.6.2.-]
* PolD1 (5563848): DNA polymerase delta catalytic subunit [K02327; EC 2.7.7.7]
* PolD2 (5569337): DNA polymerase delta small subunit isoform X1 [K02328]
* PolD3 (5563778): neurofilament heavy polypeptide [K03504]
* 5563972: Bloom syndrome protein homolog [K10901; EC 5.6.2.4]
* Top3alpha (5569510): DNA topoisomerase 3-alpha [K03165; EC 5.6.2.1]
* Top3beta (5575045): DNA topoisomerase 3-beta [K03165; EC 5.6.2.1]
* mus81 (5575682): crossover junction endonuclease MUS81 [K08991; EC 3.1.22.-]
* mms4 (5572734): crossover junction endonuclease EME1 [K10882; EC 3.1.22.-]
